Gut microbiome atlas model msp_0264: Lipopolysaccharide biosynthesis
Organism: Parabacteroides sp. SN4 (metagenomic species pangenome msp_0264)
14 reactions.
The model file names no subsystems; reactions are grouped by the subsystem or pathway that their identifiers have in BiGG, VMH, KEGG or MetaCyc, so a group may be only a fragment of its pathway.

- H2O + Phosphoenolpyruvate + D-Arabinose5-phosphate -> Phosphate + H+ + 3-Deoxy-D-manno-octulosonate8-phosphate in the cytosol. 2-Dehydro-3-deoxy-D-octonate-8-phosphate (EC 2.5.1.55, 4.1.2.16), no gene assigned.
- H2O + 3-Deoxy-D-manno-octulosonate8-phosphate -> Phosphate + H+ + KDO in the cytosol. 3-Deoxy-D-manno-octulosonate-8-phosphate 8-phosphohydrolase (EC 3.1.3.45), no gene assigned.
- CTP + KDO -> PPi + CMP-KDO in the cytosol. CTP:3-deoxy-D-manno-octulosonate cytidylyltransferase (EC 2.7.7.38), no gene assigned.
- CMP-KDO + Lipid IV(A) <-> CMP + KDO-lipid IV(A) in the cytosol. 3-deoxy-D-manno-octulosonic acid transferase (EC 2.-.-.-), no gene assigned.
- CMP-KDO + KDO-lipid IV(A) <-> CMP + kdo2-lipid iva in the cytosol. 3-deoxy-D-manno-octulosonic acid transferase (EC 2.-.-.-), no gene assigned.
- kdo2-lipid iva + Dodecanoyl-ACP -> Lauroyl-KDO2-lipid IV(A) + ACP in the cytosol. Endotoxin Synthesis (lauroyl transferase) (EC 2.3.1.-), no gene assigned.
- ATP + D-Glycero-D-manno-heptose1-phosphate <-> PPi + ADP-D-glycero-D-manno-heptose in the cytosol. D-glycero-D-manno-hepose 1-phosphate adenyltransferase (EC 2.7.-.-, 2.7.7.-), no gene assigned.
- ATP + D-Glycero-D-manno-heptose7-phosphate -> ADP + D-Glycero-D-manno-heptose1-7-bisphosphate in the cytosol. D-glycero-D-manno-heptose 7-phosphate kinase (EC 2.7.-.-, 2.7.1.-), no gene assigned.
- UDP-N-acetylglucosamine + HMA -> UDP-3-O-(beta-hydroxymyristoyl)-N-acetylglucosamine + ACP in the cytosol. (R)-3-Hydroxytetradecanoly-[acyl-carrier-protein]:UDP-N-acetyl- (EC 2.3.1.129), no gene assigned.
- H2O + UDP-3-O-(beta-hydroxymyristoyl)-N-acetylglucosamine -> Acetate + UDP-3-O-(beta-hydroxymyristoyl)-D-glucosamine in the cytosol. UDP-3-O-acetylglucosamine deacetylase (EC 3.5.1.-), no gene assigned.
- UDP-3-O-(beta-hydroxymyristoyl)-D-glucosamine + HMA -> H+ + UDP-2,3-bis(3-hydroxytetradecanoyl)glucosamine + ACP in the cytosol. UDP-3-O-(3-hydroxymyristoyl)glucosamine acyltransferase (EC 2.3.1.-), no gene assigned.
- H2O + UDP-2,3-bis(3-hydroxytetradecanoyl)glucosamine -> UMP + Lipid X in the cytosol. UDP-2,3-bis(3-hydroxytetradecanoyl)glucosamine diphosphatase (EC 3.6.1.-), no gene assigned.
- UDP-2,3-bis(3-hydroxytetradecanoyl)glucosamine + Lipid X <-> UDP + Lipid A disaccharide in the cytosol. UDP-2,3-bis(3-hydroxytetradecanoyl)-beta-D-glucosamine:2,3-bis-(3- (EC 2.4.1.182), no gene assigned.
- ATP + Lipid A disaccharide -> ADP + Lipid IV(A) in the cytosol. ATP:2,3,2',3'-tetrakis(3-hydroxytetradecanoyl)-D-glucosaminyl-beta- (EC 2.7.1.130), no gene assigned.